Organism: Populus trichocarpa

Inferred computationally, by protein orthology, from the curated rice pathway; names of forms and residue numbers follow that pathway's proteins.

Steps:

(1) Glutathione-disulfide reductase
Reaction: GSSG + NADPH + H+ -> 2 GSH + NADP+
Compartment: cytosol
Catalyst: Glutathione-disulfide reductase., glutathione-disulfide reductase (NADPH) activity (EC 1.8.1.7)
Where:
  GSSG = glutathione disulfide(2-)
  GSH = glutathionate(1-)
  Glutathione-disulfide reductase. = any of Homologues of glutathione-disulfide reductase (LOC_OS02G56850.1), LOC7462504
  Homologues of glutathione-disulfide reductase (LOC_OS02G56850.1) = any of LOC7496065, LOC7493204
Follows, from another pathway: glutathione peroxidase
Leads on, in another pathway, to: glutathione peroxidase

Members (3): LOC7462504, LOC7493204, LOC7496065

Name of the pathway: Glutathione redox reactions II
Plant Reactome R-PTI-1119298

Parent pathway: Cofactor biosyntheses